L-methionine biosynthesis via salvage pathway in Fonsecaea pedrosoi CBS 271.37

Class: Amino-acid biosynthesis. Proteins placed by automatic annotation (unreviewed entries).

Sub-pathway: S-methyl-5-thio-alpha-D-ribose 1-phosphate from S-methyl-5'-thioadenosine (phosphorylase route)
Step 1 of 1: S-methyl-5'-thioadenosine phosphorylase (EC 2.4.2.28). Genes: Z517_06789 (A0A0D2H6A4)
  S-methyl-5'-thioadenosine + phosphate = 5-(methylsulfanyl)-alpha-D-ribose 1-phosphate + adenine [RHEA:11852]

Sub-pathway: L-methionine from S-methyl-5-thio-alpha-D-ribose 1-phosphate
Step 1 of 6: S-methyl-5-thioribose-1-phosphate isomerase (EC 5.3.1.23). Genes: MRI1 (Z517_02319, A0A0D2DZ78)
  5-(methylsulfanyl)-alpha-D-ribose 1-phosphate = 5-(methylsulfanyl)-D-ribulose 1-phosphate [RHEA:19989]
Step 2 of 6: methylthioribulose 1-phosphate dehydratase (EC 4.2.1.109). Genes: MDE1 (Z517_07492, A0A0D2GGE0)
  5-(methylsulfanyl)-D-ribulose 1-phosphate = 5-methylsulfanyl-2,3-dioxopentyl phosphate + H2O [RHEA:15549]
Step 5 of 6: acireductone dioxygenase (Ni(2+)-requiring) (EC 1.13.11.53); acireductone dioxygenase (Fe(2+)-requiring) (EC 1.13.11.54). Genes: ADI1 (Z517_07702, A0A0D2GZG5)
  1,2-dihydroxy-5-(methylsulfanyl)pent-1-en-3-one + O2 = 3-(methylsulfanyl)propanoate + CO + formate + 2 H(+) [RHEA:14161]
  1,2-dihydroxy-5-(methylsulfanyl)pent-1-en-3-one + O2 = 4-methylsulfanyl-2-oxobutanoate + formate + 2 H(+) [RHEA:24504]
